Pathway: Glycerolipid metabolism - Symmachiella dynata
KEGG pathway sdyn00561
Organism: Symmachiella dynata (Prokaryotes > Bacteria > Planctomycetota > Symmachiella)
Derived from the reference map by orthology, which does not show that the pathway is active here.
Class: Metabolism > Lipid metabolism

## Reactions
* 1-Acyl-sn-glycerol 3-phosphate => Phosphatidate. Phosphatidate + CoA <=> 1-Acyl-sn-glycerol 3-phosphate + Acyl-CoA (R02241, EC 2.3.1.51). Catalysed by 1-acyl-sn-glycerol-3-phosphate acyltransferase: plsC_1 (Mal52_20630), plsC_2 (Mal52_43800).
* Glycerol => sn-Glycerol 3-phosphate. ATP + Glycerol <=> ADP + sn-Glycerol 3-phosphate (R00847, EC 2.7.1.30). Catalysed by glycerol kinase: glpK (Mal52_36390).
* Acyl phosphate + sn-Glycerol 3-phosphate => 1-Acyl-sn-glycerol 3-phosphate. Acyl phosphate + sn-Glycerol 3-phosphate <=> 1-Acyl-sn-glycerol 3-phosphate + Orthophosphate (R12241, EC 2.3.1.275). Catalysed by acyl phosphate:glycerol-3-phosphate acyltransferase: plsY (Mal52_56830).
* 1,2-Diacyl-sn-glycerol => Phosphatidate. ATP + 1,2-Diacyl-sn-glycerol <=> ADP + Phosphatidate (R02240, EC 2.7.1.107). Catalysed by diacylglycerol kinase (ATP): dagK_2 (Mal52_46770).
* D-Glyceraldehyde <=> D-Glycerate. D-Glyceraldehyde + NAD+ + H2O <=> D-Glycerate + NADH + H+ (R01752, EC 1.2.1.3). Catalysed by aldehyde dehydrogenase (NAD+): puuC (Mal52_19930).
* D-Glycerate => 2-Phospho-D-glycerate. D-Glycerate + ATP <=> 2-Phospho-D-glycerate + ADP (R08572, EC 2.7.1.165). Catalysed by glycerate 2-kinase: ttuD (Mal52_39230).
* Acyl-[acyl-carrier protein] => Acyl phosphate. Acyl-[acyl-carrier protein] + Orthophosphate <=> Acyl phosphate + Acyl-carrier protein (R12240, EC 2.3.1.274). Catalysed by phosphate acyltransferase: plsX (Mal52_26560).
